Guanine degradation in Pseudomonas tructae

Class: Purine metabolism. Proteins placed by automatic annotation (unreviewed entries).

Sub-pathway: xanthine from guanine
Step 1 of 1: guanine deaminase (EC 3.5.4.3). Genes: guaD (EXN22_09615, A0A411MGZ5)
  guanine + H2O + H(+) = xanthine + NH4(+) [RHEA:14665]
